L-leucine biosynthesis in Acetivibrio straminisolvens JCM 21531

Class: Amino-acid biosynthesis. Proteins placed by automatic annotation (unreviewed entries).

Sub-pathway: L-leucine from 3-methyl-2-oxobutanoate
Step 1 of 4: 2-isopropylmalate synthase (EC 2.3.3.13). Genes: leuA (JCM21531_461, W4V0U8)
  3-methyl-2-oxobutanoate + acetyl-CoA + H2O = (2S)-2-isopropylmalate + CoA + H(+) [RHEA:21524]
Step 2 of 4: 3-isopropylmalate dehydratase (EC 4.2.1.33). Genes: leuD (JCM21531_1226, W4V3P8)
  (2R,3S)-3-isopropylmalate = (2S)-2-isopropylmalate [RHEA:32287]
Step 3 of 4: 3-isopropylmalate dehydrogenase (EC 1.1.1.85). Genes: JCM21531_1229 (W4V4Z4)
  (2R,3S)-3-isopropylmalate + NAD(+) = 4-methyl-2-oxopentanoate + CO2 + NADH [RHEA:32271]
Step 4 of 4: branched-chain-amino-acid transaminase (EC 2.6.1.42). Genes: JCM21531_1018 (W4V352)
  L-leucine + 2-oxoglutarate = 4-methyl-2-oxopentanoate + L-glutamate [RHEA:18321]
  L-valine + 2-oxoglutarate = 3-methyl-2-oxobutanoate + L-glutamate [RHEA:24813]
  L-isoleucine + 2-oxoglutarate = (S)-3-methyl-2-oxopentanoate + L-glutamate [RHEA:24801]
